RNA processing > RNA modification > tRNA maturation > mitochondrial tRNA threonylcarbamoyl transferase
Manihot esculenta, MapMan bin assignment (MapMan store resource 540)

Identifier: 16.2.4.3
Parent bin: RNA processing > RNA modification > tRNA maturation

Genes assigned to this bin (1):
- LOC110616218 (probable tRNA N6-adenosine threonylcarbamoyltransferase, mitochondrial)
